One subsystem of EMBL GEMs Ornithinibacillus halophilus IBRC M 10683, a genome-scale metabolic model of Ornithinibacillus halophilus IBRC M 10683: 10 reactions and 14 genes.
The model file names no subsystems; reactions are grouped by the subsystem or pathway that their identifiers have in BiGG, VMH, KEGG or MetaCyc, so a group may be only a fragment of its pathway.

1. Alanine glyoxylate aminotransferase  irreversible, EC 2.6.1.44
   L-Alanine + Glyoxylate ⇌ Glycine + Pyruvate  (cytosol)
   Genes: WP_072890314.1

2. Glycine hydroxymethyltransferase, reversible, EC 2.1.2.1
   L-Serine + 5,6,7,8-Tetrahydrofolate ⇌ Glycine + H2O + 5,10-Methylenetetrahydrofolate  (cytosol)
   Genes: WP_072892091.1

3. Glycine C-acetyltransferase, EC 2.3.1.37
   Acetyl-CoA + Glycine ⇌ L-2-Amino-3-oxobutanoate + CoA  (cytosol)
   Genes: WP_072890641.1

4. D-serine dehydrogenase
   NADP+ + D-Serine ⇌ 2-Aminomalonate semialdehyde + H+ + NADPH  (cytosol)
   Genes: WP_072889673.1

5. L-serine dehydrogenase, EC 1.1.1.276
   NADP+ + L-Serine ⇌ 2-Aminomalonate semialdehyde + H+ + NADPH  (cytosol)
   Genes: WP_072887683.1 or WP_072889673.1

6. Glycerate kinase, EC 2.7.1.31
   ATP + (R)-Glycerate → D-Glycerate 2-phosphate + ADP + H+  (cytosol)
   Genes: WP_072888213.1

7. Phosphoglycerate dehydrogenase, EC 1.1.1.95
   3-Phospho-D-glycerate + NAD+ → 3-Phosphohydroxypyruvate + H+ + NADH  (cytosol)
   Genes: WP_072890312.1 or WP_072891948.1

8. Phosphoserine transaminase, EC 2.6.1.52
   3-Phosphohydroxypyruvate + L-Glutamate → 2-Oxoglutarate + O-Phospho-L-serine  (cytosol)

9. Phosphoserine phosphatase (L-serine), EC 3.1.3.3
   H2O + O-Phospho-L-serine → Phosphate + L-Serine  (cytosol)
   Genes: WP_072890700.1 or WP_072890918.1

10. L-serine deaminase, EC 4.3.1.19
   L-Serine → Ammonium + Pyruvate  (cytosol)
   Genes: WP_072889234.1 or WP_072891856.1 or (WP_072886876.1 and WP_072886878.1)

Subsystem: Glycine and Serine Metabolism